L-serine biosynthesis in Irena cyanogastra

Class: Amino-acid biosynthesis. Proteins placed by automatic annotation (unreviewed entries).

Sub-pathway: L-serine from 3-phospho-D-glycerate
Step 1 of 3: phosphoglycerate dehydrogenase (EC 1.1.1.95). Genes: Phgdh (IRECYA_R09239, A0A7K9R414)
  (2R)-3-phosphoglycerate + NAD(+) = 3-phosphooxypyruvate + NADH + H(+) [RHEA:12641]
Step 2 of 3: phosphoserine transaminase (EC 2.6.1.52). Genes: Psat1 (IRECYA_R01367, A0A7K9QRR5)
  O-phospho-L-serine + 2-oxoglutarate = 3-phosphooxypyruvate + L-glutamate [RHEA:14329]
Step 3 of 3: phosphoserine phosphatase (EC 3.1.3.3). Genes: Psph (IRECYA_R12080, A0A7K9QD72)
  O-phospho-L-serine + H2O = L-serine + phosphate [RHEA:21208]
  O-phospho-D-serine + H2O = D-serine + phosphate [RHEA:24873]
